Organism: Xenorhabdus poinarii G6. Proteins placed by automatic annotation (unreviewed entries).

Other members. Genes: purR (XPG1_1581, A0A068R2Z1)

Pathway: purine nucleotide biosynthesis (purine metabolism) in Xenorhabdus poinarii G6.
